Biosynthesis of enediyne antibiotics - Actinacidiphila reveromycinica
KEGG pathway arev01059
Organism: Actinacidiphila reveromycinica (Prokaryotes > Bacteria > Actinomycetota > Actinacidiphila)
Derived from the reference map by orthology, which does not show that the pathway is active here.
Class: Metabolism > Metabolism of terpenoids and polyketides

Enediyne natural products are potent antitumor antibiotics produced by a variety of Actinomycetes. Enediyne has a unique structure consisting of three building blocks: aromatic, sugar and enediyne core. The enediyne core contains two acetylenic groups conjugated to a double bond in a 9- or 10-membered ring, and it is synthesized by an iterative type I polyketide synthase and other tailoring proteins. The 10-membered enediyne such as calicheamicin also contains an allylic trisulfide group, which acts as a trigger for diradical formation. This diagram shows the biosynthesis of C-1027, maduropeptin, neocarzinostatin, kedarcidin and calicheamicin. Some aromatic moieties are synthesized via iterative type I polyketide synthases, and others are derived from chorismate and aromatic amino acids such as tyrosine and azatyrosine. Finally, the aromatic and sugar building blocks are attached to the enediyne core by acyltransferases, condensation enzymes and glucosyltransferases.

## Reactions
  3,4-Dihydro-7-hydroxy-2-methylene-3-oxo-2H-1,4-benzoxazine-5-carboxylate <=> 3,4-Dihydro-7-methoxy-2-methylene-3-oxo-2H-1,4-benzoxazine-5-carboxylic acid (R11364, EC 2.1.1.-). Catalysed by O-methyltransferase: RVR_8691.

## Other genes on the map
  RVR_8846: enediyne biosynthesis protein CalE5 [K21172]
